Starch and sucrose metabolism in Corynebacterium bouchesdurhonense DSM 100846
Subsystem of AGORA2 Corynebacterium bouchesdurhonense DSM 100846, a genome-scale metabolic model of Corynebacterium bouchesdurhonense DSM 100846, version 2.01. It holds 10 reactions and 3 genes.

reaction | equation | compartment | EC | gene rule | PMID
glycogen phosphorylase | Glycogen + phosphate => D-Glucose 1-phosphate | cytosol | - | BN4252_RS04065 | -
Maltodextrin phosphorylase (maltopentaose) | maltopentaose + phosphate <=> D-Glucose 1-phosphate + Maltotetraose | cytosol | 2.4.1.1 | BN4252_RS04065 | -
Maltodextrin phosphorylase (maltohexaose) | Maltohexaose + phosphate <=> D-Glucose 1-phosphate + maltopentaose | cytosol | 2.4.1.1 | BN4252_RS04065 | -
Amylomaltase (maltopentaose) | Maltose + maltopentaose => D-glucose + Maltohexaose | cytosol | 2.4.1.25 | BN4252_RS01425 | -
Maltose phosphorylase | Maltose + phosphate <=> beta D-Glucose 1-phosphate + D-glucose | cytosol | 2.4.1.8 | BN4252_RS04065 | -
Amylomaltase (maltohexaose) | Maltose + Maltohexaose => D-glucose + maltoheptaose | cytosol | 2.4.1.25 | BN4252_RS01425 | -
Amylomaltase (maltotetraose) | Maltose + Maltotetraose => D-glucose + maltopentaose | cytosol | 2.4.1.25 | BN4252_RS01425 | -
maltodextrin phosphorylase | Maltotetraose + phosphate => D-Glucose 1-phosphate + maltotriose | cytosol | - | BN4252_RS04065 | -
Amylomaltase (maltotriose) | Maltose + maltotriose => D-glucose + Maltotetraose | cytosol | 2.4.1.25 | BN4252_RS01425 | -
maltose trehalose isomerase | Trehalose <=> Maltose | cytosol | 5.4.99.16 | BN4252_RS01465 | -

Genes: BN4252_RS01425, BN4252_RS04065, BN4252_RS01465